GMP biosynthesis in Methylocapsa palsarum

Class: Purine metabolism. Proteins placed by automatic annotation (unreviewed entries).

Sub-pathway: GMP from XMP (L-Gln route)
Step 1 of 1: GMP synthase (glutamine-hydrolyzing) (EC 6.3.5.2). Genes: guaA (SAMN05444581_102277, A0A1I3WZT6)
  XMP + L-glutamine + ATP + H2O = GMP + L-glutamate + AMP + diphosphate + 2 H(+) [RHEA:11680]
